7-cyano-7-deazaguanine biosynthesis in Mariprofundus aestuarium

Class: Purine metabolism. Proteins placed by automatic annotation (unreviewed entries).

Member: 6-carboxytetrahydropterin synthase (EC 4.1.2.50). Genes: Ga0123461_1591 (A0A2K8L4U0)
  7,8-dihydroneopterin 3'-triphosphate + H2O = 6-carboxy-5,6,7,8-tetrahydropterin + triphosphate + acetaldehyde + 2 H(+) [RHEA:27966]
Member: 7-carboxy-7-deazaguanine synthase (EC 4.3.99.3). Genes: queE (Ga0123461_1391, A0A2K8KXW4)
  6-carboxy-5,6,7,8-tetrahydropterin + H(+) = 7-carboxy-7-carbaguanine + NH4(+) [RHEA:27974]
Member: 7-cyano-7-deazaguanine synthase (EC 6.3.4.20). Genes: queC (Ga0123461_1390, A0A2K8L4A8)
  7-carboxy-7-carbaguanine + NH4(+) + 2 ATP = 7-cyano-7-carbaguanine + 2 AMP + 2 diphosphate + 2 H(+) [RHEA:27982]
